MapMan bin: Photosynthesis > photophosphorylation > cytochrome b6/f complex
Species: Erigeron canadensis
Database: MapMan bin assignment (PLAZA 5.0)
Identifier: 1.1.2
Parent bin: Photosynthesis > photophosphorylation
Child terms with annotated genes: Photosynthesis > photophosphorylation > cytochrome b6/f complex > apocytochrome f component PetA (2); Photosynthesis > photophosphorylation > cytochrome b6/f complex > Rieske iron-sulfur component PetC (2); Photosynthesis > photophosphorylation > cytochrome b6/f complex > component PetM/VII (1); Photosynthesis > photophosphorylation > cytochrome b6/f complex > assembly (10)

Photosynthesis > photophosphorylation > cytochrome b6/f complex > apocytochrome f component PetA (2):
ECA074G0009, ECA236G2416

Photosynthesis > photophosphorylation > cytochrome b6/f complex > Rieske iron-sulfur component PetC (2):
- ECA236G1690
- ECA240G4341

Photosynthesis > photophosphorylation > cytochrome b6/f complex > component PetM/VII (1):
- ECA236G2461

Photosynthesis > photophosphorylation > cytochrome b6/f complex > assembly (10):
- ECA246G4011
- ECA246G0184
- ECA238G1518
- ECA246G2706
- ECA248G3437
- ECA246G5327
- ECA232G1431
- ECA246G0266
- ECA248G1707
- ECA238G2295
